Pyruvate fermentation in Enterobacter genomosp. O

Class: Fermentation. Proteins placed by automatic annotation (unreviewed entries).

Sub-pathway: formate from pyruvate
Step 1 of 1: formate C-acetyltransferase (EC 2.3.1.54). Genes: AWI28_01615 (A0A0X4EIF1), AWI28_10500 (A0A0X4EVP4)
  formate + acetyl-CoA = pyruvate + CoA [RHEA:11844]
